One subsystem of AGORA2 Bifidobacterium pseudolongum subsp Pseudolongum DSM 20099, a genome-scale metabolic model of Bifidobacterium pseudolongum subsp Pseudolongum DSM 20099, version 2.01: 6 reactions and 6 genes.

1. arabinotriose arabinosidase, EC 3.2.1.55
   Arabinotriose + 2 H2O => 3 L-arabinose  (extracellular space)
   Genes: g.239965.CDS.1247

2. a-galactosidase (stachyose), EC 3.2.1.22
   H2O + Stachyose <=> D-Galactose + Raffinose  (cytosol)
   Genes: g.239965.CDS.61 or g.239965.CDS.1529 or g.239965.CDS.1569

3. Raffinose galactohydrolase, EC 3.2.1.22
   H2O + Raffinose => D-Galactose + Sucrose  (cytosol)
   Genes: g.239965.CDS.61 or g.239965.CDS.1529 or g.239965.CDS.1569

4. sucrose hydrolyzing enzyme, EC 3.2.1.26
   H2O + Sucrose => D-Fructose + D-glucose  (cytosol)
   Genes: g.239965.CDS.1112

5. raffinose hydrolyzing enzyme, EC 3.2.1.26
   H2O + Raffinose => D-Fructose + Melibiose  (cytosol)
   Genes: g.239965.CDS.101

6. a-galactosidase (melibiose), EC 3.2.1.22
   H2O + Melibiose => D-Galactose + D-glucose  (cytosol)
   Genes: g.239965.CDS.1569 or g.239965.CDS.1529 or g.239965.CDS.61

Genes: g.239965.CDS.1247, g.239965.CDS.1569, g.239965.CDS.1529, g.239965.CDS.61, g.239965.CDS.101, g.239965.CDS.1112

Subsystem: Plant polysaccharide degradation